PCYT1A: predicted functional interactions
Reactome functional interaction network. Organism: Homo sapiens.

PCYT1A has a predicted functional interaction (classifier score) with PCYT1B (0.97).